Terpenoid backbone biosynthesis - Sneathia vaginalis
KEGG pathway sns00900
Organism: Sneathia vaginalis (Prokaryotes > Bacteria > Fusobacteriota > Sneathia)
Genes are placed on KEGG's reference pathway by orthology. The organism may not use every step.
Class: Metabolism > Metabolism of terpenoids and polyketides

Terpenoids, also known as isoprenoids, are a large class of natural products consisting of isoprene (C5) units. There are two biosynthetic pathways, the mevalonate pathway and the non-mevalonate pathway or the MEP/DOXP pathway, for the terpenoid building blocks: isopentenyl diphosphate (IPP) and dimethylallyl diphosphate (DMAPP). The action of prenyltransferases then generates higher-order building blocks: geranyl diphosphate (GPP), farsenyl diphosphate (FPP), and geranylgeranyl diphosphate (GGPP), which are the precursors of monoterpenoids (C10), sesquiterpenoids (C15), and diterpenoids (C20), respectively. Condensation of these building blocks gives rise to the precursors of sterols (C30) and carotenoids (C40). The MEP/DOXP pathway is absent in higher animals and fungi, but in green plants the MEP/DOXP and mevalonate pathways co-exist in separate cellular compartments. The MEP/DOXP pathway, operating in the plastids, is responsible for the formation of essential oil monoterpenes and linalyl acetate, some sesquiterpenes, diterpenes, and carotenoids and phytol. The mevalonate pathway, operating in the cytosol, gives rise to triterpenes, sterols, and most sesquiterpenes.

C10-C20 isoprenoid biosynthesis, bacteria (module M00364, complete in this genome)
1) Dimethylallyl diphosphate + Isopentenyl diphosphate => Geranyl diphosphate. Dimethylallyl diphosphate + Isopentenyl diphosphate <=> Diphosphate + Geranyl diphosphate (R01658, EC 2.5.1.1). Catalysed by geranylgeranyl diphosphate synthase, type II: VC03_03190.
2) Geranyl diphosphate + Isopentenyl diphosphate => trans,trans-Farnesyl diphosphate. Geranyl diphosphate + Isopentenyl diphosphate <=> Diphosphate + trans,trans-Farnesyl diphosphate (R02003, EC 2.5.1.10). Catalysed by geranylgeranyl diphosphate synthase, type II: VC03_03190.
3) trans,trans-Farnesyl diphosphate + Isopentenyl diphosphate => Geranylgeranyl diphosphate. trans,trans-Farnesyl diphosphate + Isopentenyl diphosphate <=> Diphosphate + Geranylgeranyl diphosphate (R02061, EC 2.5.1.29). Catalysed by geranylgeranyl diphosphate synthase, type II: VC03_03190.

C5 isoprenoid biosynthesis, mevalonate pathway (module M00095, partly present)
1) Acetyl-CoA <=> Acetoacetyl-CoA. 2 Acetyl-CoA <=> CoA + Acetoacetyl-CoA (R00238, EC 2.3.1.9). Catalysed by acetyl-CoA C-acetyltransferase: VC03_01120.
2) Acetoacetyl-CoA + Acetyl-CoA => (S)-3-Hydroxy-3-methylglutaryl-CoA. (S)-3-Hydroxy-3-methylglutaryl-CoA + CoA <=> Acetyl-CoA + H2O + Acetoacetyl-CoA (R01978, EC 2.3.3.10). Catalysed by hydroxymethylglutaryl-CoA synthase: VC03_01125.
3) (S)-3-Hydroxy-3-methylglutaryl-CoA => (R)-Mevalonate. Reaction R02082. No gene is listed for this step.
4) (R)-Mevalonate => (R)-5-Phosphomevalonate. ATP + (R)-Mevalonate <=> ADP + (R)-5-Phosphomevalonate (R02245, EC 2.7.1.36). Catalysed by mevalonate kinase: VC03_01135.
5) (R)-5-Phosphomevalonate => (R)-5-Diphosphomevalonate. ATP + (R)-5-Phosphomevalonate <=> ADP + (R)-5-Diphosphomevalonate (R03245, EC 2.7.4.2). Catalysed by phosphomevalonate kinase: VC03_01145.
6) (R)-5-Diphosphomevalonate => Isopentenyl diphosphate. ATP + (R)-5-Diphosphomevalonate <=> ADP + Orthophosphate + Isopentenyl diphosphate + CO2 (R01121, EC 4.1.1.33). Catalysed by diphosphomevalonate decarboxylase: VC03_01140.
7) Isopentenyl diphosphate <=> Dimethylallyl diphosphate (R01123, EC 5.3.3.2). Catalysed by isopentenyl-diphosphate Delta-isomerase: VC03_01150.

Further reactions
- (S)-3-Hydroxy-3-methylglutaryl-CoA <=> (R)-Mevalonate. (R)-Mevalonate + CoA + 2 NAD+ <=> (S)-3-Hydroxy-3-methylglutaryl-CoA + 2 NADH + 2 H+ (R02081, EC 1.1.1.88). Catalysed by hydroxymethylglutaryl-CoA reductase: VC03_01130.
- trans,trans-Farnesyl diphosphate => di-trans,poly-cis-Undecaprenyl diphosphate. trans,trans-Farnesyl diphosphate + 8 Isopentenyl diphosphate <=> di-trans,poly-cis-Undecaprenyl diphosphate + 8 Diphosphate (R06447, EC 2.5.1.31). Catalysed by undecaprenyl diphosphate synthase: VC03_02630.

Compounds on the reference map, across all species
Pyruvate; Acetyl-CoA; D-Glyceraldehyde 3-phosphate; Isopentenyl diphosphate; Dimethylallyl diphosphate; Acetoacetyl-CoA; Geranyl diphosphate; Geranylgeranyl diphosphate; (S)-3-Hydroxy-3-methylglutaryl-CoA; (R)-Mevalonate; trans,trans-Farnesyl diphosphate; (R)-5-Phosphomevalonate; (2E,6E)-Farnesol; (R)-5-Diphosphomevalonate; all-trans-Hexaprenyl diphosphate; cis-1,4-Polyisoprene; 2-trans,6-trans-Farnesal; all-trans-Nonaprenyl diphosphate; all-trans-Octaprenyl diphosphate; all-trans-Heptaprenyl diphosphate; all-trans-Pentaprenyl diphosphate; Protein C-terminal S-farnesyl-L-cysteine; di-trans,poly-cis-Undecaprenyl diphosphate; Protein C-terminal S-farnesyl-L-cysteine methyl ester; Phytyl diphosphate; ditrans,polycis-Polyprenyl diphosphate; Polyprenol; 2-C-Methyl-D-erythritol 4-phosphate; 4-(Cytidine 5'-diphospho)-2-C-methyl-D-erythritol; 2-Phospho-4-(cytidine 5'-diphospho)-2-C-methyl-D-erythritol; 1-Deoxy-D-xylulose 5-phosphate; 2-C-Methyl-D-erythritol 2,4-cyclodiphosphate; 1-Hydroxy-2-methyl-2-butenyl 4-diphosphate; Isoprene; 2-cis,6-trans-Farnesyl diphosphate; all-trans-Decaprenyl diphosphate; trans,octacis-Decaprenyl diphosphate; Farnesylcysteine; 2-cis,6-cis-Farnesyl diphosphate; tritrans,heptacis-Undecaprenyl diphosphate; trans,polycis-Polyprenyl diphosphate; S-Farnesyl protein; trans,trans-Farnesyl phosphate; Isopentenyl phosphate; (R)-Mevalonate 3-phosphate; (R)-Mevalonate 3,5-bisphosphate; trans-Anhydromevalonate 5-phosphate

Modules complete in this genome
- C10-C20 isoprenoid biosynthesis, bacteria (M00364)

Related pathways
- Glycolysis / Gluconeogenesis; Cysteine and methionine metabolism
